MapMan bin: Secondary metabolism > terpenoids > carotenoid biosynthesis > xanthophylls > carotenoid hydroxylase activities > carotenoid beta-ring hydroxylase (BCH)
Species: Helianthus annuus
Database: MapMan bin assignment (PLAZA 5.0)
Identifier: 9.1.6.2.1.1
Parent bin: Secondary metabolism > terpenoids > carotenoid biosynthesis > xanthophylls > carotenoid hydroxylase activities

Genes assigned to this bin (1):
- HanXRQChr15g0494071
